Entner-Doudoroff pathway in Wielerella bovis 08LB461

Genome GCF_022354425.1 (Betaproteobacteria); 1 of 1 orthologous groups present.

- Eda, 2-keto-3-deoxy-6-phosphogluconate aldolase (COG0800; EC 4.1.2.14): MIS33_RS01355 (WP_249444330.1, 208 aa)
